# Carbohydrate metabolism > sucrose metabolism > biosynthesis > cytosolic phosphoglucomutase

Organism: Chara braunii
Source: MapMan bin assignment (PLAZA 5.0)

Genes assigned to this bin (1):
- CBR_g50380

Identifier: 3.1.2.5
Parent bin: Carbohydrate metabolism > sucrose metabolism > biosynthesis
